# Pseudomonas parafulva PRS09-11288

Carbohydrate-active enzymes of this genome, by CAZy family (locus or protein name [GenBank protein]).
Taxonomy ID: 157782
Lineage: cellular organisms; Bacteria; Pseudomonadati; Pseudomonadota; Gammaproteobacteria; Pseudomonadales; Pseudomonadaceae; Pseudomonas
Glycoside Hydrolases (GH) in 28 proteins; GlycosylTransferases (GT) in 36 proteins; Carbohydrate Esterases (CE) in 2 proteins; Auxiliary Activitys (AA) in 1 proteins; Carbohydrate-Binding Modules (CBM) in 6 proteins

GH3
  B2J77_04610 [AQW67569.1]
  B2J77_07275 [AQW68031.1]
GH5
  B2J77_15575 [AQW69543.1]
GH13
  B2J77_10295 [AQW68573.1]
  B2J77_08060 [AQW68171.1]
  B2J77_08085 [AQW68176.1]
  B2J77_08065 [AQW68172.1]
GH15
  B2J77_08115 [AQW68180.1]
  B2J77_12140 [AQW68912.1]
GH17
  B2J77_15315 [AQW69497.1]
GH17+GT2
  B2J77_16030 [AQW69632.1]
GH23
  B2J77_13045 [AQW69084.1]
  B2J77_07210 [AQW68018.1]
  B2J77_16400 [AQW69701.1]
GH23+CBM50+CBM50
  B2J77_07740 [AQW68113.1]
GH50
  B2J77_05135 [AQW67668.1]
GH73
  B2J77_14365 [AQW69326.1]
GH77
  B2J77_08090 [AQW70695.1]
GH102
  B2J77_01910 [AQW70638.1]
GH103
  B2J77_02740 [AQW67222.1]
  B2J77_02705 [AQW67215.1]
GH148
  B2J77_11410 [AQW68778.1]
GH186
  B2J77_01660 [AQW67017.1]
GHnc
  B2J77_00415 [AQW66796.1]
  B2J77_06540 [AQW67905.1]
  B2J77_02710 [AQW67216.1]
GT1
  B2J77_09630 [AQW68451.1]
GT2
  B2J77_02075 [AQW67096.1]
  B2J77_11065 [AQW68715.1]
  B2J77_01665 [AQW67018.1]
  B2J77_11355 [AQW68769.1]
  B2J77_05945 [AQW67801.1]
  B2J77_11380 [AQW68773.1]
  B2J77_05940 [AQW67800.1]
  B2J77_11370 [AQW70731.1]
GT4
  B2J77_11360 [AQW68770.1]
  B2J77_05985 [AQW67809.1]
  B2J77_02055 [AQW67092.1]
  B2J77_05990 [AQW67810.1]
  B2J77_02070 [AQW67095.1]
  B2J77_05925 [AQW67798.1]
  B2J77_19595 [AQW70270.1]
  B2J77_04480 [AQW70658.1]
  B2J77_17485 [AQW70784.1]
GT4+GT4+GT4
  B2J77_05875 [AQW67789.1]
GT5
  B2J77_08100 [AQW68177.1]
GT9
  B2J77_19605 [AQW70272.1]
  B2J77_19600 [AQW70271.1]
GT19
  B2J77_15915 [AQW69609.1]
GT26
  B2J77_11350 [AQW68768.1]
GT28
  B2J77_04170 [AQW67487.1]
GT30
  B2J77_02130 [AQW67107.1]
GT35
  B2J77_01580 [AQW67003.1]
GT51
  B2J77_18420 [AQW70059.1]
  B2J77_03445 [AQW67353.1]
  B2J77_20005 [AQW70346.1]
  B2J77_20120 [AQW70369.1]
GT104
  B2J77_06210 [AQW67852.1]
GT119
  B2J77_04165 [AQW67486.1]
  B2J77_02700 [AQW70642.1]
GT121
  B2J77_02090 [AQW67099.1]
CE4
  B2J77_13950 [AQW69247.1]
CE11
  B2J77_04200 [AQW67493.1]
AA10
  B2J77_03680 [AQW67395.1]
CBM48+GH13
  B2J77_08070 [AQW68173.1]
  B2J77_08075 [AQW68174.1]
CBM50
  B2J77_02265 [AQW67133.1]
  B2J77_01230 [AQW66940.1]
  B2J77_15825 [AQW70770.1]